Organism: Galdieria sulphuraria
Source: MapMan bin assignment (Mercator4 X4, Ensembl Plants 39)

Genes assigned to this bin (1):
- Gasu_14210 (molybdenum cofactor biosynthesis protein E)

MapMan bin: Coenzyme metabolism > molybdenum cofactor synthesis > molybdopterin synthesis > molybdopterin synthase complex > catalytic subunit (CNX6)
Identifier: 7.1.2.2.1
Parent bin: Coenzyme metabolism > molybdenum cofactor synthesis > molybdopterin synthesis > molybdopterin synthase complex
